Organism: Halococcus dombrowskii H4, genome GCF_022870485.1 (Euryarchaeota); 4 of 8 orthologous groups of one pathway present.

- CdsA, CDP-diglyceride synthetase (COG0575; EC 2.7.7.41): MUK72_RS04835 (WP_244704424.1, 181 aa)
  a 1,2-diacyl-sn-glycero-3-phosphate + CTP + H(+) = a CDP-1,2-diacyl-sn-glycerol + diphosphate
- Cls, Phosphatidylserine/phosphatidylglycerophosphate/cardiolipin synthase (COG1502; EC 2.7.8.8): MUK72_RS01855 (WP_244703260.1, 365 aa), MUK72_RS09145 (WP_244699288.1, 542 aa)
  a CDP-1,2-diacyl-sn-glycerol + L-serine = a 1,2-diacyl-sn-glycero-3-phospho-L-serine + CMP + H(+)
- Psd, Phosphatidylserine decarboxylase (COG0688; EC 4.1.1.65): MUK72_RS00535 (WP_244705357.1, 226 aa)
  a 1,2-diacyl-sn-glycero-3-phospho-L-serine + H(+) = a 1,2-diacyl-sn-glycero-3-phosphoethanolamine + CO2
- PgsA, Phosphatidylglycerophosphate synthase (COG0558; EC 2.7.8.5): MUK72_RS07280 (WP_244698108.1, 205 aa), MUK72_RS14270 (WP_244702381.1, 255 aa)
  a CDP-1,2-diacyl-sn-glycerol + sn-glycerol 3-phosphate = a 1,2-diacyl-sn-glycero-3-phospho-(1'-sn-glycero-3'-phosphate) + CMP + H(+)
Not found in this genome: PlsB (COG2937), PlsC (COG0204), PgpA (COG1267), PgpB (COG0671)

Pathway or system: Phospholipid biosynthesis.
